Glutamate metabolism in Anoxybacillus gonensis G2
Subsystem of EMBL GEMs Anoxybacillus gonensis G2, a genome-scale metabolic model of Anoxybacillus gonensis G2. It holds 3 reactions and 5 genes.
The model file names no subsystems; reactions are grouped by the subsystem or pathway that their identifiers have in BiGG, VMH, KEGG or MetaCyc, so a group may be only a fragment of its pathway.

1. Glutamine synthetase, EC 6.3.1.2
   ATP + L-Glutamate + Ammonium => ADP + L-Glutamine + H+ + Phosphate  (cytosol)
   Genes: WP_009362652.1 or WP_019417680.1

2. Glutamate synthase (NADPH), EC 1.4.1.13
   2-Oxoglutarate + L-Glutamine + H+ + NADPH => 2 L-Glutamate + NADP+  (cytosol)
   Genes: WP_035067583.1 and WP_035067584.1

3. Glutamate dehydrogenase  NAD, EC 1.4.1.4
   L-Glutamate + H2O + NAD+ => 2-Oxoglutarate + H+ + NADH + Ammonium  (cytosol)
   Genes: WP_006319394.1